A KEGG organism pathway
Organism: Hyphomicrobium nitrativorans (Prokaryotes > Bacteria > Alphaproteobacteria > Hyphomicrobium)
Genes are placed on KEGG's reference pathway by orthology. The organism may not use every step.

Reaction sequence 1 (genes listed for only part of it)
Step 1: L-Glutamate => 4-Aminobutanoate. Reaction R00261. No gene is listed for this step.
Step 2: 4-Aminobutanoate <=> Succinate semialdehyde. 4-Aminobutanoate + 2-Oxoglutarate <=> Succinate semialdehyde + L-Glutamate (R01648, EC 2.6.1.19). Catalysed by 4-aminobutyrate aminotransferase: W911_10425.
Step 3: Succinate semialdehyde => Succinate. Succinate semialdehyde + NAD+ + H2O <=> Succinate + NADH + H+ (R00713, EC 1.2.1.16). Catalysed by succinate-semialdehyde dehydrogenase / glutarate-semialdehyde dehydrogenase: W911_10430. Alternatively: Succinate semialdehyde + NADP+ + H2O <=> Succinate + NADPH + H+ (R00714, EC 1.2.1.16, 1.2.1.79). Catalysed by succinate-semialdehyde dehydrogenase / glutarate-semialdehyde dehydrogenase: W911_10430.

Further reactions
- Acetyl-CoA <=> Acetoacetyl-CoA. 2 Acetyl-CoA <=> CoA + Acetoacetyl-CoA (R00238, EC 2.3.1.9). Catalysed by acetyl-CoA C-acetyltransferase: W911_02960, W911_04560, W911_11550.
- Succinate <=> Fumarate. Quinone + Succinate <=> Hydroquinone + Fumarate (R02164, EC 1.3.5.1). Catalysed by succinate dehydrogenase flavoprotein subunit: W911_01730; succinate dehydrogenase iron-sulfur subunit: sdhB (W911_02265); succinate dehydrogenase cytochrome b subunit: W911_01740; succinate dehydrogenase membrane anchor subunit: W911_01735.
- Pyruvate => (S)-2-Acetolactate. (S)-2-Acetolactate + CO2 <=> 2 Pyruvate (R00226, EC 2.2.1.6). Catalysed by acetolactate synthase I/II/III large subunit: W911_13480, W911_13635; acetolactate synthase I/III small subunit: W911_13470.
- Crotonoyl-CoA <=> (S)-3-Hydroxybutanoyl-CoA. (S)-3-Hydroxybutanoyl-CoA <=> Crotonoyl-CoA + H2O (R03026, EC 4.2.1.17). Catalysed by enoyl-CoA hydratase: W911_00745; 3-hydroxyacyl-CoA dehydrogenase / enoyl-CoA hydratase / 3-hydroxybutyryl-CoA epimerase: W911_11555.
- (S)-3-Hydroxybutanoyl-CoA <=> Acetoacetyl-CoA. (S)-3-Hydroxybutanoyl-CoA + NAD+ <=> Acetoacetyl-CoA + NADH + H+ (R01975, EC 1.1.1.35). Catalysed by 3-hydroxyacyl-CoA dehydrogenase / enoyl-CoA hydratase / 3-hydroxybutyryl-CoA epimerase: W911_11555.
- (S)-3-Hydroxybutanoyl-CoA <=> Acetoacetyl-CoA. (S)-3-Hydroxybutanoyl-CoA + NADP+ <=> Acetoacetyl-CoA + NADPH + H+ (R01976, EC 1.1.1.157). Catalysed by 3-hydroxybutyryl-CoA dehydrogenase: W911_02445.
- (S)-3-Hydroxybutanoyl-CoA <=> (R)-3-Hydroxybutanoyl-CoA (R03276, EC 5.1.2.3). Catalysed by 3-hydroxyacyl-CoA dehydrogenase / enoyl-CoA hydratase / 3-hydroxybutyryl-CoA epimerase: W911_11555.
- (R)-3-Hydroxybutanoyl-CoA <=> Acetoacetyl-CoA. (R)-3-Hydroxybutanoyl-CoA + NADP+ <=> Acetoacetyl-CoA + NADPH + H+ (R01977, EC 1.1.1.36). Catalysed by acetoacetyl-CoA reductase: W911_02955.
- (R)-3-Hydroxybutanoyl-CoA <=> Crotonoyl-CoA. (R)-3-Hydroxybutanoyl-CoA <=> Crotonoyl-CoA + H2O (R03027, EC 4.2.1.55). Catalysed by 3-hydroxybutyryl-CoA dehydratase: W911_16090.
- (R)-3-Hydroxybutanoyl-CoA <=> Poly-beta-hydroxybutyrate. n (R)-3-Hydroxybutanoyl-CoA <=> Poly-beta-hydroxybutyrate + n CoA (R04254, EC 2.3.1.304). Catalysed by poly[(R)-3-hydroxyalkanoate] polymerase subunit PhaC: W911_01330, W911_08795.
- Poly-beta-hydroxybutyrate <=> (R)-3-((R)-3-Hydroxybutanoyloxy)butanoate. Poly-beta-hydroxybutyrate + H2O <=> Poly[(R)-3-hydroxybutanoate]x + (R)-3-((R)-3-Hydroxybutanoyloxy)butanoate (R05118, EC 3.1.1.75). Catalysed by poly(3-hydroxybutyrate) depolymerase: W911_00700, W911_10370.

Name of this pathway: Butanoate metabolism - Hyphomicrobium nitrativorans
KEGG pathway hni00650
Class: Metabolism > Carbohydrate metabolism
